Organism: Streptomyces genisteinicus. Proteins placed by automatic annotation (unreviewed entries).

Other members. Genes: IAG43_17860 (A0A7H0HVM6)

Pathway: acetoin degradation (ketone degradation) in Streptomyces genisteinicus.
